Asparagine biosynthesis III

Organism: Cucumis sativus
Source: Plant Reactome R-CSA-1119354; GO: L-asparagine biosynthetic process (GO:0070981)

Inferred computationally, by protein orthology, from the curated rice pathway; names of forms and residue numbers follow that pathway's proteins.

Parent pathway: Amino acid biosynthesis

Steps (the source gives no order):

Reaction 1: Formation of L-Asn catalyzed by asparagine synthase
Inputs: L-Gln + L-Asp + ATP + H2O
Outputs: PPi + L-Glu + L-Asn + AMP
Takes place in: cytosol
Catalysed by: LOC101209128, asparagine synthase (glutamine-hydrolyzing) activity (EC 6.3.5.4)
Where:
  L-Gln = L-glutamine zwitterion
  L-Asp = L-aspartate(1-)
  L-Glu = L-glutamate(1-)
  L-Asn = L-asparagine zwitterion
Follows, from another pathway: Aspartate aminotransferase (in Aspartate biosynthesis I)

Reaction 2: Aspartate--ammonia ligase
Inputs: L-Asp + NH3 + ATP
Outputs: PPi + L-Asn + AMP
Takes place in: cytosol
Catalysed by: LOC101209128, aspartate-ammonia ligase activity (EC 6.3.1.1)

Genes (1): LOC101209128